Pathway: Ribosome - Hetaerina americana (American ruby spot damselfly) (part 1 of 3)
KEGG pathway hamr03010
Organism: Hetaerina americana (American ruby spot damselfly) (Eukaryotes > Animals > Insects > other Insecta)
Projected from a reference pathway through KEGG orthologs, so not all of it need apply to this organism.
Class: Genetic Information Processing > Translation

Genes:
  139685572: small subunit ribosomal RNA [K01979]
  139685579: small subunit ribosomal RNA [K01979]
  139685580: small subunit ribosomal RNA [K01979]
  139685601: small subunit ribosomal RNA [K01979]
  139685608: small subunit ribosomal RNA [K01979]
  139685609: small subunit ribosomal RNA [K01979]
  139685970: small subunit ribosomal RNA [K01979]
  139685971: small subunit ribosomal RNA [K01979]
  139685978: small subunit ribosomal RNA [K01979]
  139685984: small subunit ribosomal RNA [K01979]
  139685985: small subunit ribosomal RNA [K01979]
  139685989: small subunit ribosomal RNA [K01979]
  139685990: small subunit ribosomal RNA [K01979]
  139685996: small subunit ribosomal RNA [K01979]
  139685997: small subunit ribosomal RNA [K01979]
  139686003: small subunit ribosomal RNA [K01979]
  139686009: small subunit ribosomal RNA [K01979]
  139686010: small subunit ribosomal RNA [K01979]
  139686205: small subunit ribosomal RNA [K01979]
  139686206: small subunit ribosomal RNA [K01979]
  139686223: small subunit ribosomal RNA [K01979]
  139686224: small subunit ribosomal RNA [K01979]
  139686250: small subunit ribosomal RNA [K01979]
  139686251: small subunit ribosomal RNA [K01979]
  139686279: small subunit ribosomal RNA [K01979]
  139686280: small subunit ribosomal RNA [K01979]
  139686478: small subunit ribosomal RNA [K01979]
  139686479: small subunit ribosomal RNA [K01979]
  139686480: small subunit ribosomal RNA [K01979]
  139686481: small subunit ribosomal RNA [K01979]
  139686482: small subunit ribosomal RNA [K01979]
  139686484: small subunit ribosomal RNA [K01979]
  139686485: small subunit ribosomal RNA [K01979]
  139686486: small subunit ribosomal RNA [K01979]
  139686487: small subunit ribosomal RNA [K01979]
  139686488: small subunit ribosomal RNA [K01979]
  139686489: small subunit ribosomal RNA [K01979]
  139686490: small subunit ribosomal RNA [K01979]
  139686491: small subunit ribosomal RNA [K01979]
  139686493: small subunit ribosomal RNA [K01979]
  139686494: small subunit ribosomal RNA [K01979]
  139686496: small subunit ribosomal RNA [K01979]
  139686497: small subunit ribosomal RNA [K01979]
  139686498: small subunit ribosomal RNA [K01979]
  139686499: small subunit ribosomal RNA [K01979]
  139686500: small subunit ribosomal RNA [K01979]
  139686501: small subunit ribosomal RNA [K01979]
  139686502: small subunit ribosomal RNA [K01979]
  139686503: small subunit ribosomal RNA [K01979]
  139686504: small subunit ribosomal RNA [K01979]
  139686505: small subunit ribosomal RNA [K01979]
  139686507: small subunit ribosomal RNA [K01979]
  139686509: small subunit ribosomal RNA [K01979]
  139686510: small subunit ribosomal RNA [K01979]
  139686511: small subunit ribosomal RNA [K01979]
  139686512: small subunit ribosomal RNA [K01979]
  139686513: small subunit ribosomal RNA [K01979]
  139686514: small subunit ribosomal RNA [K01979]
  139686515: small subunit ribosomal RNA [K01979]
  139686516: small subunit ribosomal RNA [K01979]
  139686517: small subunit ribosomal RNA [K01979]
  139686519: small subunit ribosomal RNA [K01979]
  139686520: small subunit ribosomal RNA [K01979]
  139686521: small subunit ribosomal RNA [K01979]
  139686522: small subunit ribosomal RNA [K01979]
  139686523: small subunit ribosomal RNA [K01979]
  139686615: small subunit ribosomal RNA [K01979]
  139686616: small subunit ribosomal RNA [K01979]
  139686617: small subunit ribosomal RNA [K01979]
  139686618: small subunit ribosomal RNA [K01979]
  139686619: small subunit ribosomal RNA [K01979]
  139686628: small subunit ribosomal RNA [K01979]
  139686630: small subunit ribosomal RNA [K01979]
  139686649: small subunit ribosomal RNA [K01979]
  139686650: small subunit ribosomal RNA [K01979]
  139686711: small subunit ribosomal RNA [K01979]
  139686712: small subunit ribosomal RNA [K01979]
  139686713: small subunit ribosomal RNA [K01979]
  139686714: small subunit ribosomal RNA [K01979]
  139686715: small subunit ribosomal RNA [K01979]
  139686716: small subunit ribosomal RNA [K01979]
  139691628: small subunit ribosomal RNA [K01979]
  139691629: small subunit ribosomal RNA [K01979]
  139691630: small subunit ribosomal RNA [K01979]
  139691631: small subunit ribosomal RNA [K01979]
  139691632: small subunit ribosomal RNA [K01979]
  139691633: small subunit ribosomal RNA [K01979]
  139691635: small subunit ribosomal RNA [K01979]
  139691636: small subunit ribosomal RNA [K01979]
  139691637: small subunit ribosomal RNA [K01979]
  139691638: small subunit ribosomal RNA [K01979]
  139691639: small subunit ribosomal RNA [K01979]
  139691640: small subunit ribosomal RNA [K01979]
  139691641: small subunit ribosomal RNA [K01979]
  139691642: small subunit ribosomal RNA [K01979]
  139691643: small subunit ribosomal RNA [K01979]
  139691644: small subunit ribosomal RNA [K01979]
  139691646: small subunit ribosomal RNA [K01979]
  139691647: small subunit ribosomal RNA [K01979]
  139691648: small subunit ribosomal RNA [K01979]
  139694602: small subunit ribosomal RNA [K01979]
  139694603: small subunit ribosomal RNA [K01979]
  139694604: small subunit ribosomal RNA [K01979]
  139694605: small subunit ribosomal RNA [K01979]
  139694607: small subunit ribosomal RNA [K01979]
  139694608: small subunit ribosomal RNA [K01979]
  139694609: small subunit ribosomal RNA [K01979]
  139694610: small subunit ribosomal RNA [K01979]
  139694611: small subunit ribosomal RNA [K01979]
  139694612: small subunit ribosomal RNA [K01979]
  139694613: small subunit ribosomal RNA [K01979]
  139694699: small subunit ribosomal RNA [K01979]
  139694701: small subunit ribosomal RNA [K01979]
  139694866: small subunit ribosomal RNA [K01979]
  139694868: small subunit ribosomal RNA [K01979]
  139694869: small subunit ribosomal RNA [K01979]
  139694870: small subunit ribosomal RNA [K01979]
  139694871: small subunit ribosomal RNA [K01979]
  139694872: small subunit ribosomal RNA [K01979]
  139694874: small subunit ribosomal RNA [K01979]
  139694875: small subunit ribosomal RNA [K01979]
  139695727: small subunit ribosomal RNA [K01979]
  139695728: small subunit ribosomal RNA [K01979]
  139695729: small subunit ribosomal RNA [K01979]
  139695730: small subunit ribosomal RNA [K01979]
  139695731: small subunit ribosomal RNA [K01979]
  139695732: small subunit ribosomal RNA [K01979]
  139695733: small subunit ribosomal RNA [K01979]
  139695736: small subunit ribosomal RNA [K01979]
  139696086: small subunit ribosomal RNA [K01979]
  139696087: small subunit ribosomal RNA [K01979]
  139696088: small subunit ribosomal RNA [K01979]
  139696089: small subunit ribosomal RNA [K01979]
  139696090: small subunit ribosomal RNA [K01979]
  139696091: small subunit ribosomal RNA [K01979]
  139696092: small subunit ribosomal RNA [K01979]
  139696094: small subunit ribosomal RNA [K01979]
  139697328: small subunit ribosomal RNA [K01979]
  139697330: small subunit ribosomal RNA [K01979]
  139697331: small subunit ribosomal RNA [K01979]
  139697332: small subunit ribosomal RNA [K01979]
  139697333: small subunit ribosomal RNA [K01979]
  139697334: small subunit ribosomal RNA [K01979]
  139697335: small subunit ribosomal RNA [K01979]
  139697337: small subunit ribosomal RNA [K01979]
  139698503: small subunit ribosomal RNA [K01979]
  139698504: small subunit ribosomal RNA [K01979]
  139698505: small subunit ribosomal RNA [K01979]
  139698506: small subunit ribosomal RNA [K01979]
  139698507: small subunit ribosomal RNA [K01979]
  139698508: small subunit ribosomal RNA [K01979]
  139698521: small subunit ribosomal RNA [K01979]
  139698523: small subunit ribosomal RNA [K01979]
  139698524: small subunit ribosomal RNA [K01979]
  139698525: small subunit ribosomal RNA [K01979]
  139698526: small subunit ribosomal RNA [K01979]
  139699798: small subunit ribosomal RNA [K01979]
  139699799: small subunit ribosomal RNA [K01979]
  139699800: small subunit ribosomal RNA [K01979]
  139699801: small subunit ribosomal RNA [K01979]
  139699802: small subunit ribosomal RNA [K01979]
  139699803: small subunit ribosomal RNA [K01979]
  139699841: small subunit ribosomal RNA [K01979]
  139699842: small subunit ribosomal RNA [K01979]
  139699843: small subunit ribosomal RNA [K01979]
  139699844: small subunit ribosomal RNA [K01979]
  139699845: small subunit ribosomal RNA [K01979]
  139699889: small subunit ribosomal RNA [K01979]
  139699890: small subunit ribosomal RNA [K01979]
  139699898: small subunit ribosomal RNA [K01979]
  139700449: small subunit ribosomal RNA [K01979]
  139700450: small subunit ribosomal RNA [K01979]
  139700451: small subunit ribosomal RNA [K01979]
  139700452: small subunit ribosomal RNA [K01979]
  139700453: small subunit ribosomal RNA [K01979]
  139700471: small subunit ribosomal RNA [K01979]
  139700472: small subunit ribosomal RNA [K01979]
  139700473: small subunit ribosomal RNA [K01979]
  139700483: small subunit ribosomal RNA [K01979]
  139700488: small subunit ribosomal RNA [K01979]
  139700489: small subunit ribosomal RNA [K01979]
  139700490: small subunit ribosomal RNA [K01979]
  139700500: small subunit ribosomal RNA [K01979]
  139700544: small subunit ribosomal RNA [K01979]
  139700545: small subunit ribosomal RNA [K01979]
  139700546: small subunit ribosomal RNA [K01979]
  139700683: small subunit ribosomal RNA [K01979]
  139700684: small subunit ribosomal RNA [K01979]
  139700685: small subunit ribosomal RNA [K01979]
  139700686: small subunit ribosomal RNA [K01979]
  139700697: small subunit ribosomal RNA [K01979]
  139700698: small subunit ribosomal RNA [K01979]
  139700699: small subunit ribosomal RNA [K01979]
  139700708: small subunit ribosomal RNA [K01979]
  139700726: small subunit ribosomal RNA [K01979]
  139700727: small subunit ribosomal RNA [K01979]
  139700728: small subunit ribosomal RNA [K01979]
  139700736: small subunit ribosomal RNA [K01979]
  139700753: small subunit ribosomal RNA [K01979]
  139700754: small subunit ribosomal RNA [K01979]
  139700755: small subunit ribosomal RNA [K01979]
  139700764: small subunit ribosomal RNA [K01979]
  139701260: small subunit ribosomal RNA [K01979]
  139701261: small subunit ribosomal RNA [K01979]
  139701262: small subunit ribosomal RNA [K01979]
  139701271: small subunit ribosomal RNA [K01979]
  139685573: large subunit ribosomal RNA [K01982]
  139685574: large subunit ribosomal RNA [K01982]
  139685575: large subunit ribosomal RNA [K01982]
  139685602: large subunit ribosomal RNA [K01982]
  139685603: large subunit ribosomal RNA [K01982]
  139685604: large subunit ribosomal RNA [K01982]
  139685967: large subunit ribosomal RNA [K01982]
  139685979: large subunit ribosomal RNA [K01982]
  139685980: large subunit ribosomal RNA [K01982]
  139685981: large subunit ribosomal RNA [K01982]
  139685991: large subunit ribosomal RNA [K01982]
  139685992: large subunit ribosomal RNA [K01982]
  139685993: large subunit ribosomal RNA [K01982]
  139686004: large subunit ribosomal RNA [K01982]
  139686005: large subunit ribosomal RNA [K01982]
  139686006: large subunit ribosomal RNA [K01982]
  139686201: large subunit ribosomal RNA [K01982]
  139686202: large subunit ribosomal RNA [K01982]
  139686220: large subunit ribosomal RNA [K01982]
  139686221: large subunit ribosomal RNA [K01982]
  139686247: large subunit ribosomal RNA [K01982]
  139686248: large subunit ribosomal RNA [K01982]
  139686276: large subunit ribosomal RNA [K01982]
  139686277: large subunit ribosomal RNA [K01982]
  139686524: large subunit ribosomal RNA [K01982]
  139686525: large subunit ribosomal RNA [K01982]
  139686526: large subunit ribosomal RNA [K01982]
  139686527: large subunit ribosomal RNA [K01982]
  139686528: large subunit ribosomal RNA [K01982]
  139686530: large subunit ribosomal RNA [K01982]
  139686531: large subunit ribosomal RNA [K01982]
  139686532: large subunit ribosomal RNA [K01982]
  139686533: large subunit ribosomal RNA [K01982]
  139686535: large subunit ribosomal RNA [K01982]
  139686536: large subunit ribosomal RNA [K01982]
  139686537: large subunit ribosomal RNA [K01982]
  139686538: large subunit ribosomal RNA [K01982]
  139686539: large subunit ribosomal RNA [K01982]
  139686540: large subunit ribosomal RNA [K01982]
  139686542: large subunit ribosomal RNA [K01982]
  139686548: large subunit ribosomal RNA [K01982]
  139686549: large subunit ribosomal RNA [K01982]
  139686551: large subunit ribosomal RNA [K01982]
  139686552: large subunit ribosomal RNA [K01982]
  139686554: large subunit ribosomal RNA [K01982]
  139686555: large subunit ribosomal RNA [K01982]
  139686556: large subunit ribosomal RNA [K01982]
  139686557: large subunit ribosomal RNA [K01982]
  139686558: large subunit ribosomal RNA [K01982]
  139686559: large subunit ribosomal RNA [K01982]
  139686560: large subunit ribosomal RNA [K01982]
  139686561: large subunit ribosomal RNA [K01982]
  139686562: large subunit ribosomal RNA [K01982]
  139686563: large subunit ribosomal RNA [K01982]
  139686565: large subunit ribosomal RNA [K01982]
  139686567: large subunit ribosomal RNA [K01982]
  139686625: large subunit ribosomal RNA [K01982]
  139686626: large subunit ribosomal RNA [K01982]
  139686644: large subunit ribosomal RNA [K01982]
  139686645: large subunit ribosomal RNA [K01982]
  139691605: large subunit ribosomal RNA [K01982]
  139691606: large subunit ribosomal RNA [K01982]
  139691607: large subunit ribosomal RNA [K01982]
  139691608: large subunit ribosomal RNA [K01982]
  139691609: large subunit ribosomal RNA [K01982]
  139691611: large subunit ribosomal RNA [K01982]
  139691612: large subunit ribosomal RNA [K01982]
  139691650: large subunit ribosomal RNA [K01982]
  139691651: large subunit ribosomal RNA [K01982]
  139691652: large subunit ribosomal RNA [K01982]
  139691653: large subunit ribosomal RNA [K01982]
  139691654: large subunit ribosomal RNA [K01982]
  139691655: large subunit ribosomal RNA [K01982]
  139691656: large subunit ribosomal RNA [K01982]
  139691658: large subunit ribosomal RNA [K01982]
  139691659: large subunit ribosomal RNA [K01982]
  139691660: large subunit ribosomal RNA [K01982]
  139691661: large subunit ribosomal RNA [K01982]
  139691662: large subunit ribosomal RNA [K01982]
  139694614: large subunit ribosomal RNA [K01982]
  139694615: large subunit ribosomal RNA [K01982]
  139694616: large subunit ribosomal RNA [K01982]
  139694618: large subunit ribosomal RNA [K01982]
  139694619: large subunit ribosomal RNA [K01982]
  139694620: large subunit ribosomal RNA [K01982]
  139694621: large subunit ribosomal RNA [K01982]
  139694622: large subunit ribosomal RNA [K01982]
  139694623: large subunit ribosomal RNA [K01982]
  139694624: large subunit ribosomal RNA [K01982]
  139694702: large subunit ribosomal RNA [K01982]
  139694876: large subunit ribosomal RNA [K01982]
  139694877: large subunit ribosomal RNA [K01982]
  139694878: large subunit ribosomal RNA [K01982]
  139694879: large subunit ribosomal RNA [K01982]
  139694881: large subunit ribosomal RNA [K01982]
  139695737: large subunit ribosomal RNA [K01982]
  139695738: large subunit ribosomal RNA [K01982]
  139695739: large subunit ribosomal RNA [K01982]
  139695740: large subunit ribosomal RNA [K01982]
  139695742: large subunit ribosomal RNA [K01982]
  139695743: large subunit ribosomal RNA [K01982]
  139695744: large subunit ribosomal RNA [K01982]
  139696095: large subunit ribosomal RNA [K01982]
  139696096: large subunit ribosomal RNA [K01982]
  139696097: large subunit ribosomal RNA [K01982]
  139696098: large subunit ribosomal RNA [K01982]
  139696099: large subunit ribosomal RNA [K01982]
  139696100: large subunit ribosomal RNA [K01982]
  139696101: large subunit ribosomal RNA [K01982]
  139696102: large subunit ribosomal RNA [K01982]
  139697338: large subunit ribosomal RNA [K01982]
  139697339: large subunit ribosomal RNA [K01982]
  139697340: large subunit ribosomal RNA [K01982]
  139697341: large subunit ribosomal RNA [K01982]
  139697342: large subunit ribosomal RNA [K01982]
  139697343: large subunit ribosomal RNA [K01982]
  139697344: large subunit ribosomal RNA [K01982]
  139697346: large subunit ribosomal RNA [K01982]
  139698509: large subunit ribosomal RNA [K01982]
  139698510: large subunit ribosomal RNA [K01982]
  139698511: large subunit ribosomal RNA [K01982]
  139698513: large subunit ribosomal RNA [K01982]
  139698514: large subunit ribosomal RNA [K01982]
  139698515: large subunit ribosomal RNA [K01982]
  139698527: large subunit ribosomal RNA [K01982]
  139698528: large subunit ribosomal RNA [K01982]
  139698529: large subunit ribosomal RNA [K01982]
  139698531: large subunit ribosomal RNA [K01982]
  139698532: large subunit ribosomal RNA [K01982]
  139698533: large subunit ribosomal RNA [K01982]
  139699804: large subunit ribosomal RNA [K01982]
  139699805: large subunit ribosomal RNA [K01982]
  139699806: large subunit ribosomal RNA [K01982]
  139699808: large subunit ribosomal RNA [K01982]
  139699809: large subunit ribosomal RNA [K01982]
  139699846: large subunit ribosomal RNA [K01982]
  139699847: large subunit ribosomal RNA [K01982]
  139699848: large subunit ribosomal RNA [K01982]
  139699850: large subunit ribosomal RNA [K01982]
  139699851: large subunit ribosomal RNA [K01982]
  139699891: large subunit ribosomal RNA [K01982]
  139699892: large subunit ribosomal RNA [K01982]
  139699893: large subunit ribosomal RNA [K01982]
  139699894: large subunit ribosomal RNA [K01982]
  139700454: large subunit ribosomal RNA [K01982]
  139700455: large subunit ribosomal RNA [K01982]
  139700456: large subunit ribosomal RNA [K01982]
  139700457: large subunit ribosomal RNA [K01982]
  139700474: large subunit ribosomal RNA [K01982]
  139700475: large subunit ribosomal RNA [K01982]
  139700476: large subunit ribosomal RNA [K01982]
  139700478: large subunit ribosomal RNA [K01982]
  139700491: large subunit ribosomal RNA [K01982]
  139700493: large subunit ribosomal RNA [K01982]
  139700494: large subunit ribosomal RNA [K01982]
  139700495: large subunit ribosomal RNA [K01982]
  139700547: large subunit ribosomal RNA [K01982]
  139700548: large subunit ribosomal RNA [K01982]
  139700549: large subunit ribosomal RNA [K01982]
  139700550: large subunit ribosomal RNA [K01982]
  139700687: large subunit ribosomal RNA [K01982]
  139700688: large subunit ribosomal RNA [K01982]
  139700689: large subunit ribosomal RNA [K01982]
  139700690: large subunit ribosomal RNA [K01982]
  139700700: large subunit ribosomal RNA [K01982]
  139700701: large subunit ribosomal RNA [K01982]
  139700703: large subunit ribosomal RNA [K01982]
  139700704: large subunit ribosomal RNA [K01982]
  139700729: large subunit ribosomal RNA [K01982]
  139700730: large subunit ribosomal RNA [K01982]
  139700731: large subunit ribosomal RNA [K01982]
  139700732: large subunit ribosomal RNA [K01982]
  139700756: large subunit ribosomal RNA [K01982]
  139700757: large subunit ribosomal RNA [K01982]
  139700758: large subunit ribosomal RNA [K01982]
  139701263: large subunit ribosomal RNA [K01982]
  139701264: large subunit ribosomal RNA [K01982]
  139701265: large subunit ribosomal RNA [K01982]
  139701266: large subunit ribosomal RNA [K01982]
  139685490: 5S ribosomal RNA [K01981]
  139685492: 5S ribosomal RNA [K01981]
  139685493: 5S ribosomal RNA [K01981]
  139685494: 5S ribosomal RNA [K01981]
  139685495: 5S ribosomal RNA [K01981]
  139685496: 5S ribosomal RNA [K01981]
  139685497: 5S ribosomal RNA [K01981]
  139685498: 5S ribosomal RNA [K01981]
  139685499: 5S ribosomal RNA [K01981]
  139685500: 5S ribosomal RNA [K01981]
  139685501: 5S ribosomal RNA [K01981]
  139685502: 5S ribosomal RNA [K01981]
  139685503: 5S ribosomal RNA [K01981]
  139685504: 5S ribosomal RNA [K01981]
  139685505: 5S ribosomal RNA [K01981]
  139685506: 5S ribosomal RNA [K01981]
  139685508: 5S ribosomal RNA [K01981]
  139685509: 5S ribosomal RNA [K01981]
  139685511: 5S ribosomal RNA [K01981]
  139685512: 5S ribosomal RNA [K01981]
  139685513: 5S ribosomal RNA [K01981]
  139685514: 5S ribosomal RNA [K01981]
  139685515: 5S ribosomal RNA [K01981]
  139685516: 5S ribosomal RNA [K01981]
  139685517: 5S ribosomal RNA [K01981]
  139685518: 5S ribosomal RNA [K01981]
  139685519: 5S ribosomal RNA [K01981]
  139685520: 5S ribosomal RNA [K01981]
  139685521: 5S ribosomal RNA [K01981]
  139685522: 5S ribosomal RNA [K01981]
  139685524: 5S ribosomal RNA [K01981]
  139685525: 5S ribosomal RNA [K01981]
  139685526: 5S ribosomal RNA [K01981]
  139685527: 5S ribosomal RNA [K01981]
  139685528: 5S ribosomal RNA [K01981]
  139685529: 5S ribosomal RNA [K01981]
  139685530: 5S ribosomal RNA [K01981]
  139685531: 5S ribosomal RNA [K01981]
  139685532: 5S ribosomal RNA [K01981]
  139685533: 5S ribosomal RNA [K01981]
  139685535: 5S ribosomal RNA [K01981]
  139685536: 5S ribosomal RNA [K01981]
  139685537: 5S ribosomal RNA [K01981]
  139685538: 5S ribosomal RNA [K01981]
  139685539: 5S ribosomal RNA [K01981]
  139685540: 5S ribosomal RNA [K01981]
  139685541: 5S ribosomal RNA [K01981]
  139685542: 5S ribosomal RNA [K01981]
  139685543: 5S ribosomal RNA [K01981]
  139685544: 5S ribosomal RNA [K01981]
  139685545: 5S ribosomal RNA [K01981]
  139685546: 5S ribosomal RNA [K01981]
  139685547: 5S ribosomal RNA [K01981]
  139685548: 5S ribosomal RNA [K01981]
  139685549: 5S ribosomal RNA [K01981]
  139685551: 5S ribosomal RNA [K01981]
  139685552: 5S ribosomal RNA [K01981]
  139685553: 5S ribosomal RNA [K01981]
  139685554: 5S ribosomal RNA [K01981]
  139685555: 5S ribosomal RNA [K01981]
  139685556: 5S ribosomal RNA [K01981]
  139685557: 5S ribosomal RNA [K01981]
  139685558: 5S ribosomal RNA [K01981]
  139685559: 5S ribosomal RNA [K01981]
  139685560: 5S ribosomal RNA [K01981]
  139688440: 5S ribosomal RNA [K01981]
  139688448: 5S ribosomal RNA [K01981]
  139688460: 5S ribosomal RNA [K01981]
  139688683: 5S ribosomal RNA [K01981]
  139688684: 5S ribosomal RNA [K01981]
  139688685: 5S ribosomal RNA [K01981]
  139688686: 5S ribosomal RNA [K01981]
  139688687: 5S ribosomal RNA [K01981]
  139688688: 5S ribosomal RNA [K01981]
  139688689: 5S ribosomal RNA [K01981]
  139688690: 5S ribosomal RNA [K01981]
  139688691: 5S ribosomal RNA [K01981]
  139688692: 5S ribosomal RNA [K01981]
  139688693: 5S ribosomal RNA [K01981]
  139688694: 5S ribosomal RNA [K01981]
  139688695: 5S ribosomal RNA [K01981]
  139688696: 5S ribosomal RNA [K01981]
  139688697: 5S ribosomal RNA [K01981]
  139688698: 5S ribosomal RNA [K01981]
  139688699: 5S ribosomal RNA [K01981]
  139688700: 5S ribosomal RNA [K01981]
  139688701: 5S ribosomal RNA [K01981]
  139688702: 5S ribosomal RNA [K01981]
  139688703: 5S ribosomal RNA [K01981]
  139688704: 5S ribosomal RNA [K01981]
  139688705: 5S ribosomal RNA [K01981]
  139688706: 5S ribosomal RNA [K01981]
  139688707: 5S ribosomal RNA [K01981]
  139688708: 5S ribosomal RNA [K01981]
  139688709: 5S ribosomal RNA [K01981]
  139688710: 5S ribosomal RNA [K01981]
  139688711: 5S ribosomal RNA [K01981]
  139688712: 5S ribosomal RNA [K01981]
  139688713: 5S ribosomal RNA [K01981]
  139688714: 5S ribosomal RNA [K01981]
  139688715: 5S ribosomal RNA [K01981]
  139688716: 5S ribosomal RNA [K01981]
  139688717: 5S ribosomal RNA [K01981]
  139688718: 5S ribosomal RNA [K01981]
  139688722: 5S ribosomal RNA [K01981]
  139688733: 5S ribosomal RNA [K01981]
  139688739: 5S ribosomal RNA [K01981]
  139688744: 5S ribosomal RNA [K01981]
  139688745: 5S ribosomal RNA [K01981]
  139688746: 5S ribosomal RNA [K01981]
  139688747: 5S ribosomal RNA [K01981]
  139688749: 5S ribosomal RNA [K01981]
  139688750: 5S ribosomal RNA [K01981]
  139688751: 5S ribosomal RNA [K01981]
  139688752: 5S ribosomal RNA [K01981]
  139688753: 5S ribosomal RNA [K01981]
  139688754: 5S ribosomal RNA [K01981]
  139688755: 5S ribosomal RNA [K01981]
  139688756: 5S ribosomal RNA [K01981]
  139688757: 5S ribosomal RNA [K01981]
  139688758: 5S ribosomal RNA [K01981]
  139688759: 5S ribosomal RNA [K01981]
  139688760: 5S ribosomal RNA [K01981]
  139688761: 5S ribosomal RNA [K01981]
  139688762: 5S ribosomal RNA [K01981]
  139688763: 5S ribosomal RNA [K01981]
  139688765: 5S ribosomal RNA [K01981]
  139688766: 5S ribosomal RNA [K01981]
  139688767: 5S ribosomal RNA [K01981]
  139688768: 5S ribosomal RNA [K01981]
  139688769: 5S ribosomal RNA [K01981]
  139688770: 5S ribosomal RNA [K01981]
  139688771: 5S ribosomal RNA [K01981]
  139688772: 5S ribosomal RNA [K01981]
  139688773: 5S ribosomal RNA [K01981]
  139688774: 5S ribosomal RNA [K01981]
  139688775: 5S ribosomal RNA [K01981]
  139688776: 5S ribosomal RNA [K01981]
  139688777: 5S ribosomal RNA [K01981]
  139688778: 5S ribosomal RNA [K01981]
  139688779: 5S ribosomal RNA [K01981]
  139688781: 5S ribosomal RNA [K01981]
  139688782: 5S ribosomal RNA [K01981]
  139688783: 5S ribosomal RNA [K01981]
  139688784: 5S ribosomal RNA [K01981]
  139688785: 5S ribosomal RNA [K01981]
  139688786: 5S ribosomal RNA [K01981]
  139688787: 5S ribosomal RNA [K01981]
  139688788: 5S ribosomal RNA [K01981]
  139688789: 5S ribosomal RNA [K01981]
  139688790: 5S ribosomal RNA [K01981]
  139688791: 5S ribosomal RNA [K01981]
  139688792: 5S ribosomal RNA [K01981]
  139688793: 5S ribosomal RNA [K01981]
  139688794: 5S ribosomal RNA [K01981]
  139688795: 5S ribosomal RNA [K01981]
  139688796: 5S ribosomal RNA [K01981]
  139688797: 5S ribosomal RNA [K01981]
  139688798: 5S ribosomal RNA [K01981]
  139688799: 5S ribosomal RNA [K01981]
  139688800: 5S ribosomal RNA [K01981]
  139688801: 5S ribosomal RNA [K01981]
  139688802: 5S ribosomal RNA [K01981]
  139688803: 5S ribosomal RNA [K01981]
  139688804: 5S ribosomal RNA [K01981]
  139688805: 5S ribosomal RNA [K01981]
  139688806: 5S ribosomal RNA [K01981]
  139688807: 5S ribosomal RNA [K01981]
  139688808: 5S ribosomal RNA [K01981]
  139688809: 5S ribosomal RNA [K01981]
  139688810: 5S ribosomal RNA [K01981]
  139688812: 5S ribosomal RNA [K01981]
  139688813: 5S ribosomal RNA [K01981]
  139688814: 5S ribosomal RNA [K01981]
  139688815: 5S ribosomal RNA [K01981]
  139688816: 5S ribosomal RNA [K01981]
  139688817: 5S ribosomal RNA [K01981]
  139688818: 5S ribosomal RNA [K01981]
  139688819: 5S ribosomal RNA [K01981]
  139688820: 5S ribosomal RNA [K01981]
  139688821: 5S ribosomal RNA [K01981]
  139688822: 5S ribosomal RNA [K01981]
  139688823: 5S ribosomal RNA [K01981]
  139688824: 5S ribosomal RNA [K01981]
  139688825: 5S ribosomal RNA [K01981]
  139688826: 5S ribosomal RNA [K01981]
  139688828: 5S ribosomal RNA [K01981]
  139688829: 5S ribosomal RNA [K01981]
  139688830: 5S ribosomal RNA [K01981]
  139688831: 5S ribosomal RNA [K01981]
  139688832: 5S ribosomal RNA [K01981]
  139688833: 5S ribosomal RNA [K01981]
  139688834: 5S ribosomal RNA [K01981]
  139688835: 5S ribosomal RNA [K01981]
  139688836: 5S ribosomal RNA [K01981]
  139688837: 5S ribosomal RNA [K01981]
  139688838: 5S ribosomal RNA [K01981]
  139688839: 5S ribosomal RNA [K01981]
  139688840: 5S ribosomal RNA [K01981]
  139688841: 5S ribosomal RNA [K01981]
  139688842: 5S ribosomal RNA [K01981]
  139688844: 5S ribosomal RNA [K01981]
  139688845: 5S ribosomal RNA [K01981]
  139688846: 5S ribosomal RNA [K01981]
  139688847: 5S ribosomal RNA [K01981]
  139688848: 5S ribosomal RNA [K01981]
  139688849: 5S ribosomal RNA [K01981]
  139688850: 5S ribosomal RNA [K01981]
  139688851: 5S ribosomal RNA [K01981]
  139688852: 5S ribosomal RNA [K01981]
  139688853: 5S ribosomal RNA [K01981]
  139688854: 5S ribosomal RNA [K01981]
  139688855: 5S ribosomal RNA [K01981]
  139688856: 5S ribosomal RNA [K01981]
  139688857: 5S ribosomal RNA [K01981]
  139688858: 5S ribosomal RNA [K01981]
  139688860: 5S ribosomal RNA [K01981]
  139688861: 5S ribosomal RNA [K01981]
  139688862: 5S ribosomal RNA [K01981]
  139688863: 5S ribosomal RNA [K01981]
  139688864: 5S ribosomal RNA [K01981]
  139688865: 5S ribosomal RNA [K01981]
  139688866: 5S ribosomal RNA [K01981]
  139688867: 5S ribosomal RNA [K01981]
  139688868: 5S ribosomal RNA [K01981]
  139688869: 5S ribosomal RNA [K01981]
  139688870: 5S ribosomal RNA [K01981]
  139688871: 5S ribosomal RNA [K01981]
  139688872: 5S ribosomal RNA [K01981]
  139688873: 5S ribosomal RNA [K01981]
  139688874: 5S ribosomal RNA [K01981]
  139688875: 5S ribosomal RNA [K01981]
  139688876: 5S ribosomal RNA [K01981]
  139688877: 5S ribosomal RNA [K01981]
  139688878: 5S ribosomal RNA [K01981]
  139688879: 5S ribosomal RNA [K01981]
  139688880: 5S ribosomal RNA [K01981]
  139688881: 5S ribosomal RNA [K01981]
  139688882: 5S ribosomal RNA [K01981]
  139688883: 5S ribosomal RNA [K01981]
  139688884: 5S ribosomal RNA [K01981]
  139688885: 5S ribosomal RNA [K01981]
  139688886: 5S ribosomal RNA [K01981]
  139688887: 5S ribosomal RNA [K01981]
  139688888: 5S ribosomal RNA [K01981]
  139688889: 5S ribosomal RNA [K01981]
  139688890: 5S ribosomal RNA [K01981]
  139688891: 5S ribosomal RNA [K01981]
  139688892: 5S ribosomal RNA [K01981]
  139688893: 5S ribosomal RNA [K01981]
  139688894: 5S ribosomal RNA [K01981]
  139688896: 5S ribosomal RNA [K01981]
  139688897: 5S ribosomal RNA [K01981]
  139688898: 5S ribosomal RNA [K01981]
  139688899: 5S ribosomal RNA [K01981]
  139688900: 5S ribosomal RNA [K01981]
  139688901: 5S ribosomal RNA [K01981]
  139688902: 5S ribosomal RNA [K01981]
  139688903: 5S ribosomal RNA [K01981]
  139688904: 5S ribosomal RNA [K01981]
  139688905: 5S ribosomal RNA [K01981]
  139688906: 5S ribosomal RNA [K01981]
  139688907: 5S ribosomal RNA [K01981]
  139688908: 5S ribosomal RNA [K01981]
  139688909: 5S ribosomal RNA [K01981]
  139688910: 5S ribosomal RNA [K01981]
  139688911: 5S ribosomal RNA [K01981]
  139688912: 5S ribosomal RNA [K01981]
  139688913: 5S ribosomal RNA [K01981]
  139688914: 5S ribosomal RNA [K01981]
  139688915: 5S ribosomal RNA [K01981]
  139688916: 5S ribosomal RNA [K01981]
  139688917: 5S ribosomal RNA [K01981]
  139688918: 5S ribosomal RNA [K01981]
  139688919: 5S ribosomal RNA [K01981]
  139688920: 5S ribosomal RNA [K01981]
  139688921: 5S ribosomal RNA [K01981]
  139688922: 5S ribosomal RNA [K01981]
  139688923: 5S ribosomal RNA [K01981]
  139688924: 5S ribosomal RNA [K01981]
  139688925: 5S ribosomal RNA [K01981]
  139688926: 5S ribosomal RNA [K01981]
  139688927: 5S ribosomal RNA [K01981]
  139688928: 5S ribosomal RNA [K01981]
  139688929: 5S ribosomal RNA [K01981]
  139688930: 5S ribosomal RNA [K01981]
  139688932: 5S ribosomal RNA [K01981]
  139688933: 5S ribosomal RNA [K01981]
  139688934: 5S ribosomal RNA [K01981]
  139688935: 5S ribosomal RNA [K01981]
  139688936: 5S ribosomal RNA [K01981]
  139688937: 5S ribosomal RNA [K01981]
  139688938: 5S ribosomal RNA [K01981]
  139688939: 5S ribosomal RNA [K01981]
  139688940: 5S ribosomal RNA [K01981]
  139688941: 5S ribosomal RNA [K01981]
  139688942: 5S ribosomal RNA [K01981]
  139688943: 5S ribosomal RNA [K01981]
  139688944: 5S ribosomal RNA [K01981]
  139688945: 5S ribosomal RNA [K01981]
  139688946: 5S ribosomal RNA [K01981]
  139688947: 5S ribosomal RNA [K01981]
  139688948: 5S ribosomal RNA [K01981]
  139688949: 5S ribosomal RNA [K01981]
  139688950: 5S ribosomal RNA [K01981]
  139688951: 5S ribosomal RNA [K01981]
  139688952: 5S ribosomal RNA [K01981]
  139688953: 5S ribosomal RNA [K01981]
  139688954: 5S ribosomal RNA [K01981]
  139688955: 5S ribosomal RNA [K01981]
  139688956: 5S ribosomal RNA [K01981]
  139688957: 5S ribosomal RNA [K01981]
  139688958: 5S ribosomal RNA [K01981]
  139688959: 5S ribosomal RNA [K01981]
  139688960: 5S ribosomal RNA [K01981]
  139688961: 5S ribosomal RNA [K01981]
  139688962: 5S ribosomal RNA [K01981]
  139688963: 5S ribosomal RNA [K01981]
  139688964: 5S ribosomal RNA [K01981]
  139688965: 5S ribosomal RNA [K01981]
  139688966: 5S ribosomal RNA [K01981]
  139688968: 5S ribosomal RNA [K01981]
  139688969: 5S ribosomal RNA [K01981]
  139688970: 5S ribosomal RNA [K01981]
  139688971: 5S ribosomal RNA [K01981]
  139688972: 5S ribosomal RNA [K01981]
  139688973: 5S ribosomal RNA [K01981]
  139688974: 5S ribosomal RNA [K01981]
  139688975: 5S ribosomal RNA [K01981]
  139688976: 5S ribosomal RNA [K01981]
  139688977: 5S ribosomal RNA [K01981]
  139688979: 5S ribosomal RNA [K01981]
  139688980: 5S ribosomal RNA [K01981]
  139688981: 5S ribosomal RNA [K01981]
  139688982: 5S ribosomal RNA [K01981]
  139688983: 5S ribosomal RNA [K01981]
  139688984: 5S ribosomal RNA [K01981]
  139688985: 5S ribosomal RNA [K01981]
  139688986: 5S ribosomal RNA [K01981]
  139688987: 5S ribosomal RNA [K01981]
  139688988: 5S ribosomal RNA [K01981]
  139688989: 5S ribosomal RNA [K01981]
  139688990: 5S ribosomal RNA [K01981]
  139688991: 5S ribosomal RNA [K01981]
  139688992: 5S ribosomal RNA [K01981]
  139688993: 5S ribosomal RNA [K01981]
  139688995: 5S ribosomal RNA [K01981]
  139688996: 5S ribosomal RNA [K01981]
  139688997: 5S ribosomal RNA [K01981]
  139688998: 5S ribosomal RNA [K01981]
  139688999: 5S ribosomal RNA [K01981]
  139689000: 5S ribosomal RNA [K01981]
  139689001: 5S ribosomal RNA [K01981]
  139689002: 5S ribosomal RNA [K01981]
  139689003: 5S ribosomal RNA [K01981]
  139689004: 5S ribosomal RNA [K01981]
  139689005: 5S ribosomal RNA [K01981]
  139689006: 5S ribosomal RNA [K01981]
  139689007: 5S ribosomal RNA [K01981]
  139689008: 5S ribosomal RNA [K01981]
  139689009: 5S ribosomal RNA [K01981]
  139689010: 5S ribosomal RNA [K01981]
  139689011: 5S ribosomal RNA [K01981]
